Organism: Durio zibethinus
Source: MapMan bin assignment (PLAZA 5.0)

Genes assigned to this bin (13):
Duzib041G0325, Duzib248G0533, Duzib264G0074, Duzib093G0657, Duzib212G0679, Duzib052G0590, Duzib187G0399, Duzib138G1406, Duzib133G0941, Duzib151G0958, Duzib132G0479, Duzib052G0818, Duzib177G0572

MapMan bin: Protein modification > phosphorylation > TKL protein kinase superfamily > receptor-like protein kinase (RLCK-V)
Identifier: 18.4.1.35
Parent bin: Protein modification > phosphorylation > TKL protein kinase superfamily
